A KEGG organism pathway
Organism: Acinetobacter ursingii (Prokaryotes > Bacteria > other Gammaproteobacteria > Acinetobacter)
Derived from the reference map by orthology, which does not show that the pathway is active here.
Only part of this genome's gene assignments is listed here.

Reactions:
4-Hydroxy-3-methoxy-benzaldehyde => Vanillate. 4-Hydroxy-3-methoxy-benzaldehyde + NAD+ + H2O <=> Vanillate + NADH + H+ (R05699, EC 1.2.1.67). Catalysed by vanillin dehydrogenase: URS_0069.
Vanillate => 3,4-Dihydroxybenzoate. Vanillate + Oxygen + NADH + H+ <=> 3,4-Dihydroxybenzoate + NAD+ + H2O + Formaldehyde (R05274, EC 1.14.13.82). Catalysed by vanillate monooxygenase: URS_1853; vanillate monooxygenase ferredoxin subunit: URS_1852.
Links Ferulate and Feruloyl-CoA. Ferulate + CoA + ATP <=> Feruloyl-CoA + Products of ATP breakdown (R05744, EC 6.2.1.34). Catalysed by trans-feruloyl-CoA synthase: URS_0071.
Crotonoyl-CoA => (S)-3-Hydroxybutanoyl-CoA. (S)-3-Hydroxybutanoyl-CoA <=> Crotonoyl-CoA + H2O (R03026, EC 4.2.1.17). Catalysed by enoyl-CoA hydratase: URS_2728.
Thiobenzamide => Thiobenzamide S-oxide. Thiobenzamide + Oxygen + NADPH + H+ <=> Thiobenzamide S-oxide + NADP+ + H2O (R07836, EC 1.14.13.-). Catalysed by monooxygenase: URS_0563.
Thiobenzamide S-oxide => Thiobenzamide S,S-dioxide. Thiobenzamide S-oxide + NADPH + H+ + Oxygen <=> Thiobenzamide S,S-dioxide + NADP+ + H2O (R07837, EC 1.14.13.-). Catalysed by monooxygenase: URS_0563.
Benzonitrile => Benzoate. Benzonitrile + 2 H2O <=> Benzoate + Ammonia (R05591, EC 3.5.5.1). Catalysed by nitrilase: URS_3395.
Benzamide => Benzoate. Benzamide + H2O <=> Benzoate + Ammonia (R05590, EC 3.5.1.4). Catalysed by amidase: URS_2668.

Other genes on the map:
URS_0068: 4-hydroxycinnamoyl CoA hydratase [K18383; EC 4.1.2.61]

This pathway is Aminobenzoate degradation - Acinetobacter ursingii.
KEGG pathway aug00627
Class: Metabolism > Xenobiotics biodegradation and metabolism
